Organism: Epidermidibacterium keratini EPI-7, genome GCF_009834025.1 (Actinomycetota); 2 of 6 orthologous groups of one pathway present.

- PckG, Phosphoenolpyruvate carboxykinase, GTP-dependent (COG1274; EC 4.1.1.32): EK0264_RS08120 (WP_159544538.1, 618 aa)
- SuhB, Archaeal fructose-1,6-bisphosphatase (COG0483; EC 3.1.3.11): EK0264_RS00045 (WP_159541750.1, 285 aa), EK0264_RS16080 (WP_159546793.1, 275 aa), EK0264_RS17855 (WP_159547079.1, 275 aa)
Not found in this genome: PpsA (COG0574), PckA (COG1866), Fbp (COG0158), FbpC (COG3855)

Pathway or system: Gluconeogenesis.
